One subsystem of EMBL GEMs Lactobacillus rossiae DSM 15814, a genome-scale metabolic model of Lactobacillus rossiae DSM 15814: 10 reactions and 10 genes.
The model file names no subsystems; reactions are grouped by the subsystem or pathway that their identifiers have in BiGG, VMH, KEGG or MetaCyc, so a group may be only a fragment of its pathway.

1. 2-dehydro-3-deoxy-phosphogluconate aldolase, EC 4.1.2.55
   2-Dehydro-3-deoxy-D-gluconate 6-phosphate -> Glyceraldehyde 3-phosphate + Pyruvate  (cytosol)
   Genes: WP_017260720.1

2. Transaldolase, EC 2.2.1.2
   Glyceraldehyde 3-phosphate + Sedoheptulose 7-phosphate <-> D-Erythrose 4-phosphate + D-Fructose 6-phosphate  (cytosol)
   Genes: WP_017262851.1

3. Transketolase, EC 2.2.1.1
   D-Erythrose 4-phosphate + D-Xylulose 5-phosphate <-> D-Fructose 6-phosphate + Glyceraldehyde 3-phosphate  (cytosol)
   Genes: WP_017260976.1

4. Transketolase, EC 2.2.1.1
   Alpha-D-Ribose 5-phosphate + D-Xylulose 5-phosphate <-> Glyceraldehyde 3-phosphate + Sedoheptulose 7-phosphate  (cytosol)
   Genes: WP_017260976.1

5. Glucose 6-phosphate dehydrogenase, EC 1.1.1.49
   D-Glucose 6-phosphate + NADP+ <-> 6-phospho-D-glucono-1,5-lactone + H+ + NADPH  (cytosol)
   Genes: WP_017260896.1

6. 6-phosphogluconolactonase, EC 3.1.1.31
   6-phospho-D-glucono-1,5-lactone + H2O -> 6-Phospho-D-gluconate + H+  (cytosol)
   Genes: WP_017262798.1

7. Phosphogluconate dehydrogenase, EC 1.1.1.44
   6-Phospho-D-gluconate + NADP+ -> CO2 + NADPH + D-Ribulose 5-phosphate  (cytosol)
   Genes: WP_017260881.1 or WP_017262845.1

8. Ribulose 5-phosphate 3-epimerase, EC 5.1.3.1
   D-Ribulose 5-phosphate <-> D-Xylulose 5-phosphate  (cytosol)
   Genes: WP_017261783.1

9. Ribose-5-phosphate isomerase, EC 5.3.1.6
   Alpha-D-Ribose 5-phosphate <-> D-Ribulose 5-phosphate  (cytosol)
   Genes: WP_026017055.1

10. Glucose 6 phosphate isomerase, EC 5.3.1.9
   D-Glucose 6-phosphate <-> Beta D glucose 6 phosphate  (cytosol)
   Genes: WP_017262254.1

Genes: WP_017260720.1, WP_017260896.1, WP_017262254.1, WP_017260881.1, WP_017262845.1, WP_017262798.1, WP_017261783.1, WP_026017055.1, WP_017262851.1, WP_017260976.1

Subsystem: Pentose phosphate pathway